Peptidoglycan biosynthesis in Rickettsia peacockii str. Rustic

Class: Cell wall biogenesis. Proteins placed by automatic annotation (unreviewed entries).

Member: UDP-N-acetylmuramoyl-L-alanine--D-glutamate ligase (EC 6.3.2.9). Genes: murD (RPR_05725, C4K2A8)
  UDP-N-acetyl-alpha-D-muramoyl-L-alanine + D-glutamate + ATP = UDP-N-acetyl-alpha-D-muramoyl-L-alanyl-D-glutamate + ADP + phosphate + H(+) [RHEA:16429]
Member: UDP-N-acetylmuramoyl-L-alanyl-D-glutamate--2,6-diaminopimelate ligase (EC 6.3.2.13). Genes: murE (RPR_04130, C4K1S3)
  UDP-N-acetyl-alpha-D-muramoyl-L-alanyl-D-glutamate + meso-2,6-diaminopimelate + ATP = UDP-N-acetyl-alpha-D-muramoyl-L-alanyl-gamma-D-glutamyl-meso-2,6-diaminopimelate + ADP + phosphate + H(+) [RHEA:23676]
Member: peptidoglycan glycosyltransferase (EC 2.4.99.28). Genes: mrdB (RPR_04190, C4K1S9), RPR_05485 (C4K277)
  [GlcNAc-(1->4)-Mur2Ac(oyl-L-Ala-gamma-D-Glu-L-Lys-D-Ala-D-Ala)](n)-di-trans,octa-cis-undecaprenyl diphosphate + beta-D-GlcNAc-(1->4)-Mur2Ac(oyl-L-Ala-gamma-D-Glu-L-Lys-D-Ala-D-Ala)-di-trans,octa-cis-undecaprenyl diphosphate = [GlcNAc-(1->4)-Mur2Ac(oyl-L-Ala-gamma-D-Glu-L-Lys-D-Ala-D-Ala)](n+1)-di-trans,octa-cis-undecaprenyl diphosphate + di-trans,octa-cis-undecaprenyl diphosphate + H(+) [RHEA:23708]
Member: UDP-N-acetylmuramoyl-tripeptide--D-alanyl-D-alanine ligase (EC 6.3.2.10). Genes: murF (RPR_04135, C4K1S4)
  D-alanyl-D-alanine + UDP-N-acetyl-alpha-D-muramoyl-L-alanyl-gamma-D-glutamyl-meso-2,6-diaminopimelate + ATP = UDP-N-acetyl-alpha-D-muramoyl-L-alanyl-gamma-D-glutamyl-meso-2,6-diaminopimeloyl-D-alanyl-D-alanine + ADP + phosphate + H(+) [RHEA:28374]
Other members. Genes: murJ (RPR_03580, C4K1K4)
